# Amino acid metabolism > biosynthesis > pyruvate family > pyruvate-derived amino acids

Organism: Triticum aestivum
Source: MapMan bin assignment (PLAZA 5.0)

Amino acid metabolism > biosynthesis > pyruvate family > pyruvate-derived amino acids > acetolactate synthase complex (12):
- LOC123133511 (acetolactate synthase 1, chloroplastic-like)
- LOC123138095 (acetolactate synthase 1, chloroplastic)
- LOC123127668 (acetolactate synthase small subunit 2, chloroplastic)
- TraesCS6B03G0205500
- LOC123128257 (acetolactate synthase 1, chloroplastic)
- LOC123086780 (acetolactate synthase small subunit 2, chloroplastic)
- LOC123145358 (acetolactate synthase 1, chloroplastic)
- LOC123139380 (acetolactate synthase small subunit 2, chloroplastic-like)
- LOC123137433 (acetolactate synthase small subunit 2, chloroplastic)
- LOC123091197 (acetolactate synthase small subunit 2, chloroplastic)
- LOC123144779 (acetolactate synthase small subunit 2, chloroplastic)
- LOC123096188 (acetolactate synthase small subunit 2, chloroplastic)

Amino acid metabolism > biosynthesis > pyruvate family > pyruvate-derived amino acids > ketol-acid reductoisomerase (3):
LOC123183213, LOC123147551, LOC123069152

Amino acid metabolism > biosynthesis > pyruvate family > pyruvate-derived amino acids > dihydroxy-acid dehydratase (3):
- LOC123153596 (dihydroxy-acid dehydratase, chloroplastic)
- LOC123157147 (dihydroxy-acid dehydratase, chloroplastic)
- LOC123165567 (dihydroxy-acid dehydratase, chloroplastic)

Amino acid metabolism > biosynthesis > pyruvate family > pyruvate-derived amino acids > valine/leucine/isoleucine aminotransferase (12):
LOC123046344, LOC123051635, LOC123054197, LOC123085100, LOC123092890, LOC123093865, LOC123098169, LOC123099089, LOC123106048, LOC123127641, LOC123181598, LOC123190088

Amino acid metabolism > biosynthesis > pyruvate family > pyruvate-derived amino acids > leucine (14):
LOC123143470, LOC123044105, LOC123047518, LOC123127898, LOC123064221, LOC123073544, LOC123103026, LOC123131953, LOC123191140, LOC123135973, LOC123055314, LOC123144990, LOC123137736, LOC123111229

Identifier: 4.1.3.2
Parent bin: Amino acid metabolism > biosynthesis > pyruvate family
Child terms with annotated genes: Amino acid metabolism > biosynthesis > pyruvate family > pyruvate-derived amino acids > acetolactate synthase complex (12); Amino acid metabolism > biosynthesis > pyruvate family > pyruvate-derived amino acids > ketol-acid reductoisomerase (3); Amino acid metabolism > biosynthesis > pyruvate family > pyruvate-derived amino acids > dihydroxy-acid dehydratase (3); Amino acid metabolism > biosynthesis > pyruvate family > pyruvate-derived amino acids > valine/leucine/isoleucine aminotransferase (12); Amino acid metabolism > biosynthesis > pyruvate family > pyruvate-derived amino acids > leucine (14)
